Pathway: One carbon pool by folate - Sporosarcina sp. P33
KEGG pathway spor00670
Organism: Sporosarcina sp. P33 (Prokaryotes > Bacteria > Bacilli > Sporosarcina)
Genes are placed on KEGG's reference pathway by orthology. The organism may not use every step.
Class: Metabolism > Metabolism of cofactors and vitamins

C1-unit interconversion, prokaryotes (module M00140, complete in this genome)
1. Tetrahydrofolate <=> 5,10-Methylenetetrahydrofolate. 5,10-Methylenetetrahydrofolate + Glycine + H2O <=> Tetrahydrofolate + L-Serine (R00945, EC 2.1.2.1). Catalysed by glycine hydroxymethyltransferase: SporoP33_11505.
2. 5,10-Methylenetetrahydrofolate <=> 5,10-Methenyltetrahydrofolate. 5,10-Methylenetetrahydrofolate + NADP+ <=> 5,10-Methenyltetrahydrofolate + NADPH (R01220, EC 1.5.1.5). Catalysed by methylenetetrahydrofolate dehydrogenase (NADP+) / methenyltetrahydrofolate cyclohydrolase: SporoP33_00370.
3. 5,10-Methenyltetrahydrofolate <=> 10-Formyltetrahydrofolate. 5,10-Methenyltetrahydrofolate + H2O <=> 10-Formyltetrahydrofolate + H+ (R01655, EC 3.5.4.9). Catalysed by methylenetetrahydrofolate dehydrogenase (NADP+) / methenyltetrahydrofolate cyclohydrolase: SporoP33_00370.
4. 10-Formyltetrahydrofolate <=> Tetrahydrofolate. Tetrahydrofolate + Formate + ATP <=> ADP + Orthophosphate + 10-Formyltetrahydrofolate (R00943, EC 6.3.4.3). Catalysed by formate--tetrahydrofolate ligase: SporoP33_02145.

Further reactions
- L-Methionine => S-Adenosyl-L-methionine. Orthophosphate + Diphosphate + S-Adenosyl-L-methionine <=> ATP + L-Methionine + H2O (R00177, EC 2.5.1.6). Catalysed by S-adenosylmethionine synthetase: SporoP33_03420.
- 5-Methyltetrahydrofolate <=> Tetrahydrofolate. 5-Methyltetrahydrofolate + L-Homocysteine <=> Tetrahydrofolate + L-Methionine (R00946, EC 2.1.1.13). Catalysed by 5-methyltetrahydrofolate--homocysteine methyltransferase: SporoP33_08065; methionine synthase / methylenetetrahydrofolate reductase (NADH): SporoP33_08060.
- Tetrahydrofolate <=> 5,10-Methylenetetrahydrofolate. [Protein]-S8-aminomethyldihydrolipoyllysine + Tetrahydrofolate <=> Dihydrolipoylprotein + 5,10-Methylenetetrahydrofolate + Ammonia (R04125, EC 2.1.2.10). Catalysed by glycine cleavage system T protein (aminomethyltransferase): SporoP33_00195.
- 5,10-Methylenetetrahydrofolate <=> Dihydrofolate. dUMP + 5,10-Methylenetetrahydrofolate <=> Dihydrofolate + dTMP (R02101, EC 2.1.1.45). Catalysed by thymidylate synthase: SporoP33_00975.
- Dihydrofolate <=> Tetrahydrofolate. Tetrahydrofolate + NAD+ <=> Dihydrofolate + NADH + H+ (R00936, EC 1.5.1.3). Catalysed by dihydrofolate reductase: SporoP33_00970.
- Dihydrofolate <=> Tetrahydrofolate. Tetrahydrofolate + NADP+ <=> Dihydrofolate + NADPH + H+ (R00939, EC 1.5.1.3). Catalysed by dihydrofolate reductase: SporoP33_00970.
- 5,10-Methylenetetrahydrofolate => 5-Methyltetrahydrofolate. 5-Methyltetrahydrofolate + NAD+ <=> 5,10-Methylenetetrahydrofolate + NADH + H+ (R07168, EC 1.5.1.54). Catalysed by methionine synthase / methylenetetrahydrofolate reductase (NADH): SporoP33_08060.
- 5,10-Methenyltetrahydrofolate => Folinic acid. Folinic acid <=> 5,10-Methenyltetrahydrofolate + H2O (R02300, EC 2.1.2.10). Catalysed by glycine cleavage system T protein (aminomethyltransferase): SporoP33_00195.
- Folinic acid => 5,10-Methenyltetrahydrofolate. ATP + Folinic acid + H+ <=> ADP + Orthophosphate + 5,10-Methenyltetrahydrofolate (R02301, EC 6.3.3.2). Catalysed by 5-formyltetrahydrofolate cyclo-ligase: SporoP33_00130.
- 5,10-Methenyltetrahydrofolate => Tetrahydrofolate. 5'-Phosphoribosylglycinamide + 5,10-Methenyltetrahydrofolate + H2O <=> 5'-Phosphoribosyl-N-formylglycinamide + Tetrahydrofolate (R04326, EC 2.1.2.2). Catalysed by phosphoribosylglycinamide formyltransferase 1: SporoP33_06005.
- 10-Formyltetrahydrofolate => Tetrahydrofolate. 10-Formyltetrahydrofolate + H2O <=> Formate + Tetrahydrofolate (R00944, EC 3.5.1.10). Catalysed by formyltetrahydrofolate deformylase: SporoP33_14775.
- 10-Formyltetrahydrofolate <=> Tetrahydrofolate. 10-Formyltetrahydrofolate + 5'-Phosphoribosylglycinamide <=> Tetrahydrofolate + 5'-Phosphoribosyl-N-formylglycinamide (R04325, EC 2.1.2.2). Catalysed by phosphoribosylglycinamide formyltransferase 1: SporoP33_06005.
- 10-Formyltetrahydrofolate <=> Tetrahydrofolate. 10-Formyltetrahydrofolate + 1-(5'-Phosphoribosyl)-5-amino-4-imidazolecarboxamide <=> Tetrahydrofolate + 1-(5'-Phosphoribosyl)-5-formamido-4-imidazolecarboxamide (R04560, EC 2.1.2.3). Catalysed by phosphoribosylaminoimidazolecarboxamide formyltransferase / IMP cyclohydrolase: purH (SporoP33_06000).
- Folate => Tetrahydrofolate. Tetrahydrofolate + 2 NAD+ <=> Folate + 2 NADH + 2 H+ (R00937, EC 1.5.1.3). Catalysed by dihydrofolate reductase: SporoP33_00970.
- Folate => Tetrahydrofolate. Tetrahydrofolate + 2 NADP+ <=> Folate + 2 NADPH + 2 H+ (R00940, EC 1.5.1.3). Catalysed by dihydrofolate reductase: SporoP33_00970.
- Folate <=> Dihydrofolate. Dihydrofolate + NAD+ <=> Folate + NADH + H+ (R02235, EC 1.5.1.3). Catalysed by dihydrofolate reductase: SporoP33_00970.
- Folate <=> Dihydrofolate. Dihydrofolate + NADP+ <=> Folate + NADPH + H+ (R02236, EC 1.5.1.3). Catalysed by dihydrofolate reductase: SporoP33_00970.

Other genes on the map
- SporoP33_00200: glycine dehydrogenase [K00282; EC 1.4.4.2]
- SporoP33_00205: glycine dehydrogenase (aminomethyl-transferring) [K00283; EC 1.4.4.2]
- SporoP33_00440: dihydrolipoyl dehydrogenase [K00382; EC 1.8.1.4]
- SporoP33_01085: dihydrolipoyl dehydrogenase [K00382; EC 1.8.1.4]
- SporoP33_13570: dihydrolipoyl dehydrogenase [K00382; EC 1.8.1.4]
- SporoP33_03945: glycine cleavage system protein H [K02437]

Modules complete in this genome
- Tetrahydrofolate biosynthesis, GTP => THF (M00126)
- C1-unit interconversion, prokaryotes (M00140)
- Glycine cleavage system (M00621)
